Ubiquinone and other terpenoid-quinone biosynthesis - Bacillus mojavensis
KEGG pathway bmoj00130
Organism: Bacillus mojavensis (Prokaryotes > Bacteria > Bacilli > Bacillus)
Derived from the reference map by orthology, which does not show that the pathway is active here.
Class: Metabolism > Metabolism of cofactors and vitamins

[Menaquinone biosynthesis, chorismate (+ polyprenyl-PP) => menaquinol (module M00116, complete in this genome)]
1) Chorismate <=> Isochorismate (R01717, EC 5.4.4.2). Catalysed by isochorismate synthase: dhbC (HC660_30840); menaquinone-specific isochorismate synthase: menF (HC660_29470).
2) Isochorismate => 2-Succinyl-5-enolpyruvyl-6-hydroxy-3-cyclohexene-1-carboxylate. Isochorismate + 2-Oxoglutarate <=> 2-Succinyl-5-enolpyruvyl-6-hydroxy-3-cyclohexene-1-carboxylate + CO2 (R08165, EC 2.2.1.9). Catalysed by 2-succinyl-5-enolpyruvyl-6-hydroxy-3-cyclohexene-1-carboxylate synthase: menD (HC660_29460).
3) 2-Succinyl-5-enolpyruvyl-6-hydroxy-3-cyclohexene-1-carboxylate => (1R,6R)-6-Hydroxy-2-succinylcyclohexa-2,4-diene-1-carboxylate. 2-Succinyl-5-enolpyruvyl-6-hydroxy-3-cyclohexene-1-carboxylate <=> (1R,6R)-6-Hydroxy-2-succinylcyclohexa-2,4-diene-1-carboxylate + Pyruvate (R08166, EC 4.2.99.20). Catalysed by 2-succinyl-6-hydroxy-2,4-cyclohexadiene-1-carboxylate synthase: menH (HC660_29450).
4) (1R,6R)-6-Hydroxy-2-succinylcyclohexa-2,4-diene-1-carboxylate => 2-Succinylbenzoate. 2-Succinylbenzoate + H2O <=> (1R,6R)-6-Hydroxy-2-succinylcyclohexa-2,4-diene-1-carboxylate (R04031, EC 4.2.1.113). Catalysed by o-succinylbenzoate synthase: menC (HC660_29420).
5) 2-Succinylbenzoate => 2-Succinylbenzoyl-CoA. ATP + 2-Succinylbenzoate + CoA <=> AMP + Diphosphate + 2-Succinylbenzoyl-CoA (R04030, EC 6.2.1.26). Catalysed by o-succinylbenzoate---CoA ligase: menE (HC660_29430).
6) 2-Succinylbenzoyl-CoA <=> 1,4-Dihydroxy-2-naphthoyl-CoA. 2-Succinylbenzoyl-CoA <=> 1,4-Dihydroxy-2-naphthoyl-CoA + H2O (R07263, EC 4.1.3.36). Catalysed by naphthoate synthase: menB (HC660_29440).
7) 1,4-Dihydroxy-2-naphthoyl-CoA => 1,4-Dihydroxy-2-naphthoate. 1,4-Dihydroxy-2-naphthoyl-CoA + H2O <=> 1,4-Dihydroxy-2-naphthoate + CoA (R07262, EC 3.1.2.28). Catalysed by 1,4-dihydroxy-2-naphthoyl-CoA hydrolase: yuxO (HC660_30540).
8) 1,4-Dihydroxy-2-naphthoate + all-trans-Polyprenyl diphosphate => Demethylmenaquinol. all-trans-Polyprenyl diphosphate + 1,4-Dihydroxy-2-naphthoate <=> Demethylmenaquinol + Diphosphate + CO2 (R10757, EC 2.5.1.74). Catalysed by 1,4-dihydroxy-2-naphthoate polyprenyltransferase: menA (HC660_37610).
9) Demethylmenaquinol => Menaquinol. Demethylmenaquinol + S-Adenosyl-L-methionine <=> Menaquinol + S-Adenosyl-L-homocysteine (R09736, EC 2.1.1.163). Catalysed by demethylmenaquinone methyltransferase / 2-methoxy-6-polyprenyl-1,4-benzoquinol methylase: menG (HC660_21550).

[Further reactions]
* 2-Methoxy-6-all-trans-polyprenyl-1,4-benzoquinol => 5-Methoxy-2-methyl-3-(all-trans-polyprenyl)benzene-1,4-diol. S-Adenosyl-L-methionine + 2-Methoxy-6-all-trans-polyprenyl-1,4-benzoquinol <=> S-Adenosyl-L-homocysteine + 5-Methoxy-2-methyl-3-(all-trans-polyprenyl)benzene-1,4-diol (R09737, EC 2.1.1.201). Catalysed by demethylmenaquinone methyltransferase / 2-methoxy-6-polyprenyl-1,4-benzoquinol methylase: menG.
* 4-Hydroxy-3-polyprenylbenzoate => 2-Polyprenylphenol. 2-Polyprenylphenol + CO2 <=> 4-Hydroxy-3-polyprenylbenzoate (R04985, EC 4.1.1.98). Catalysed by flavin prenyltransferase: ubiX (HC660_04040).
* Phylloquinone => Phylloquinol. Phylloquinone + NADH + H+ <=> Phylloquinol + NAD+ (R03816, EC 1.6.5.2). Catalysed by NAD(P)H dehydrogenase (quinone): yhcB (HC660_09610).
* Menaquinone => Menaquinol. Menaquinone + H+ + NADH <=> Menaquinol + NAD+ (R02964, EC 1.6.5.2). Catalysed by NAD(P)H dehydrogenase (quinone): yhcB.
* 2-Polyprenyl-6-methoxy-1,4-benzoquinone + S-Adenosyl-L-methionine <=> 2-Polyprenyl-3-methyl-6-methoxy-1,4-benzoquinone + S-Adenosyl-L-homocysteine (R08774). Catalysed by demethylmenaquinone methyltransferase / 2-methoxy-6-polyprenyl-1,4-benzoquinol methylase: menG.

[Modules complete in this genome]
* Menaquinone biosynthesis, chorismate (+ polyprenyl-PP) => menaquinol (M00116)
